A KEGG organism pathway
Organism: Nocardioides bizhenqiangii (Prokaryotes > Bacteria > Actinomycetota > Nocardioides)
The steps and any description are KEGG's general ones. This genome's genes are matched to them by orthology.
Only part of this genome's gene assignments is listed here.

Reactions
Benzyl alcohol => Benzaldehyde. Benzyl alcohol + NAD+ <=> Benzaldehyde + NADH + H+ (R01763, EC 1.1.1.90). Catalysed by aryl-alcohol dehydrogenase: SHK19_14100.

Name of this pathway: Toluene degradation - Nocardioides bizhenqiangii
KEGG pathway nbi00623
Class: Metabolism > Xenobiotics biodegradation and metabolism
